Organism: Streptomyces bauhiniae. Proteins placed by automatic annotation (unreviewed entries).

Member: glucose-1-phosphate adenylyltransferase (EC 2.7.7.27). Genes: glgC (E5083_08690, A0A4Z1DCH5)
  alpha-D-glucose 1-phosphate + ATP + H(+) = ADP-alpha-D-glucose + diphosphate [RHEA:12120]
Member: maltokinase (EC 2.7.1.175). Genes: E5083_17435 (A0A4Z1D182), E5083_04195 (A0A4Z1DFN0)
  D-maltose + ATP = alpha-maltose 1-phosphate + ADP + H(+) [RHEA:31915]
Other members. Genes: glgB (E5083_17440, A0A4Z1D1M0), glgB (E5083_04190, A0A4Z1DFC1)

Pathway: glycogen biosynthesis (glycan biosynthesis) in Streptomyces bauhiniae.
